MapMan bin: Cell cycle organisation > DNA replication > elongation > DNA polymerase epsilon complex
Species: Carpinus fangiana
Database: MapMan bin assignment (PLAZA 5.0)
Identifier: 13.2.3.3
Parent bin: Cell cycle organisation > DNA replication > elongation
Child terms with annotated genes: Cell cycle organisation > DNA replication > elongation > DNA polymerase epsilon complex > catalytic component POL2/POLE1 (1); Cell cycle organisation > DNA replication > elongation > DNA polymerase epsilon complex > non-catalytic component Dpb2 (1); Cell cycle organisation > DNA replication > elongation > DNA polymerase epsilon complex > non-catalytic component Dpb4 (1)

Cell cycle organisation > DNA replication > elongation > DNA polymerase epsilon complex > catalytic component POL2/POLE1 (1):
- Cfa025881

Cell cycle organisation > DNA replication > elongation > DNA polymerase epsilon complex > non-catalytic component Dpb2 (1):
- Cfa020669

Cell cycle organisation > DNA replication > elongation > DNA polymerase epsilon complex > non-catalytic component Dpb4 (1):
Cfa010012
